A KEGG organism pathway
Organism: Pontibacter sp. SGAir0037 (Prokaryotes > Bacteria > Bacteroidota > Pontibacter)
Derived from the reference map by orthology, which does not show that the pathway is active here.
Only part of this genome's gene assignments is listed here.

Genes:
- secA (C1N53_14460): preprotein translocase subunit SecA [K03070; EC 7.4.2.8]
- secE (C1N53_14740): preprotein translocase subunit SecE [K03073]
- tatC (C1N53_17445): sec-independent protein translocase protein TatC [K03118]
- yajC (C1N53_18120): preprotein translocase subunit YajC [K03210]
- C1N53_06615: membrane protein insertase YidC [K03217]
- C1N53_05050: TolC family protein [K12340]

The pathway described above: Bacterial secretion system - Pontibacter sp. SGAir0037
KEGG pathway pont03070
Class: Environmental Information Processing > Membrane transport

Gram-negative bacteria secrete a wide range of proteins whose functions include biogenesis of organelles, such as pilli and flagella, nutrient acquisition, virulence, and efflux of drugs and other toxins. Six distinct secretion systems have been shown to mediate protein export through the inner and outer membranes of Gram-negative bacteria. These pathways are highly conserved throughout the Gram-negative bacterial species. In Gram-positive bacteria, secreted proteins are commonly translocated across the single membrane by the Sec pathway or the two-arginine (Tat) pathway.
